Gut microbiome atlas model msp_0249: Citrate cycle (TCA cycle)
Organism: unclassified Ruminococcaceae (metagenomic species pangenome msp_0249)
9 reactions.
The model file names no subsystems; reactions are grouped by the subsystem or pathway that their identifiers have in BiGG, VMH, KEGG or MetaCyc, so a group may be only a fragment of its pathway.

1. Oxalosuccinate:NADP+ oxidoreductase (decarboxylating), EC 1.1.1.42
   H+ + Oxalosuccinate → CO2 + 2-Oxoglutarate  (cytosol)

2. 2-oxoglutarate:ferredoxin oxidoreductase (decarboxylating), EC 1.2.7.3
   CoA + 2-Oxoglutarate + 2 Oxidizedferredoxin → CO2 + 2 H+ + Succinyl-CoA + 2 Reducedferredoxin  (cytosol)

3. Pyruvate:carbon-dioxide ligase (ADP-forming), EC 6.4.1.1
   ATP + Pyruvate + H2CO3 ⇌ ADP + Phosphate + Oxaloacetate + H+  (cytosol)

4. Citrate oxaloacetate-lyase ((pro-3S)-CH2COO- -> acetyl-CoA), EC 2.3.3.1, 2.3.3.3, 4.1.3.7
   H2O + Acetyl-CoA + Oxaloacetate → CoA + H+ + Citrate  (cytosol)

5. citrate hydro-lyase, EC 4.2.1.3, 4.2.1.4
   Citrate ⇌ H2O + cis-Aconitate  (cytosol)

6. isocitrate hydro-lyase, EC 4.2.1.3
   Isocitrate ⇌ H2O + cis-Aconitate  (cytosol)

7. (S)-Malate hydro-lyase, EC 4.2.1.2
   L-Malate ⇌ H2O + Fumarate  (cytosol)

8. Succinate:ubiquinone oxidoreductase, EC 1.3.5.1
   Succinate + Q ⇌ Fumarate + QH2  (cytosol)

9. Isocitrate:NADP+ oxidoreductase (decarboxylating), EC 1.1.1.42
   NADPH + H+ + Oxalosuccinate → NADP + Isocitrate  (cytosol)